Organism: Acetobacter orleanensis. Proteins placed by automatic annotation (unreviewed entries).

Member: L-erythrulose-1-phosphate isomerase (EC 5.3.1.33). Genes: cbbJ (AOR01nite_00630, A0A4Y3TH37)
  L-erythrulose 1-phosphate = D-erythrulose 4-phosphate [RHEA:49588]

Pathway: erythritol degradation (carbohydrate metabolism) in Acetobacter orleanensis.
